Organism: Allopontixanthobacter sediminis. Proteins placed by automatic annotation (unreviewed entries).

Other members. Genes: lspA (GRI65_07855, A0A845B2F2)

Pathway: lipoprotein biosynthesis (signal peptide cleavage) (protein modification) in Allopontixanthobacter sediminis.
